Path2Models BMID000000141765: Peptidoglycan biosynthesis
Organism: Pseudoalteromonas sp. (strain SM9913)
14 reactions and 20 genes.
The model assigns no subsystems; reactions are grouped by the KEGG pathway of their KEGG reaction, so a group may be only a fragment of its pathway. Arrows are two-way because the pipeline did not curate directions.

- H(+) + UDP-N-acetylmuramoyl-L-alanyl-D-glutamyl-6-carboxy-L-lysyl-D-alanyl-D-alanine + ADP + phosphate ⇌ UDP-N-acetylmuramoyl-L-alanyl-D-gamma-glutamyl-meso-2,6-diaminoheptanedioate(4-) + ATP + D-alanyl-D-alanine in the intracellular. UDP-N-acetylmuramoyl-L-alanyl-D-glutamyl-meso-2,6-diaminoheptanedioate:D-alanyl-D-alanine ligase(ADP-forming) (EC 6.3.2.10, 6.3.2.15), encoded by PSM_A0497 or MetaCyc_GH93_507_MONOMER. KEGG R04617.
- H(+) + D-alanyl-D-alanine + ADP + phosphate ⇌ 2 D-alanine zwitterion + ATP in the intracellular. D-alanine:D-alanine ligase (ADP-forming) (EC 6.3.2.4), encoded by PSM_A0503 or MetaCyc_GH93_513_MONOMER. KEGG R01150.
- H(+) + ADP + UDP-N-acetyl-alpha-D-muramoyl-L-alanyl-gamma-D-glutamyl-L-lysyl-D-alanyl-D-alanine + phosphate ⇌ ATP + D-alanyl-D-alanine + UDP-N-acetylmuramoyl-L-alanyl-D-gamma-glutamyl-L-lysine(3-) in the intracellular. UDP-N-acetylmuramoyl-L-alanyl-D-glutamyl-L-lysine:alanyl-D-alanine ligase (ADP-forming) (EC 6.3.2.10), encoded by PSM_A0497. KEGG R04573.
- H(+) + UDP-N-acetylmuramoyl-L-alanyl-D-gamma-glutamyl-meso-2,6-diaminoheptanedioate(4-) + ADP + phosphate ⇌ ATP + meso-2,6-diaminopimelic acid dizwitterion + UDP-N-acetylmuramoyl-L-alanyl-D-glutamate(4-) in the intracellular. UDP-N-acetylmuramoyl-L-alanyl-D-glutamate:(L)-meso-2,6-diaminoheptanedioate gamma-ligase (ADP-forming) (EC 6.3.2.13), encoded by PSM_A0496 or MetaCyc_GH93_506_MONOMER. KEGG R02788.
- H(+) + ADP + phosphate + UDP-N-acetylmuramoyl-L-alanyl-D-glutamate(4-) ⇌ UDP-N-acetylmuramoyl-L-alaninate(3-) + ATP + D-glutamate in the intracellular. UDP-N-acetylmuramoyl-L-alanine:D-glutamate ligase(ADP-forming) (EC 6.3.2.9), encoded by PSM_A0499 or MetaCyc_GH93_509_MONOMER. KEGG R02783.
- H(+) + UDP-N-acetylmuramoyl-L-alaninate(3-) + ADP + phosphate ⇌ ATP + L-alanine zwitterion + UDP-N-acetyl-alpha-D-muramate in the intracellular. UDP-N-acetylmuramate:L-alanine ligase (ADP-forming) (EC 6.3.2.8), encoded by PSM_A0502 or MetaCyc_GH93_512_MONOMER. KEGG R03193.
- H(+) + NADH(2-) + UDP-N-acetyl-3-O-(1-carboxylatovinyl)-alpha-D-glucosamine ⇌ UDP-N-acetyl-alpha-D-muramate + NAD(+) in the intracellular. UDP-N-acetylmuramate:NADP+ oxidoreductase (EC 1.1.1.158), encoded by PSM_A3013. KEGG R03191.
- H(+) + UDP-N-acetyl-3-O-(1-carboxylatovinyl)-alpha-D-glucosamine + NADPH ⇌ NADP(+) + UDP-N-acetyl-alpha-D-muramate in the intracellular. UDP-N-acetylmuramate:NADP+ oxidoreductase (EC 1.1.1.158), encoded by PSM_A3013 or MetaCyc_GH93_3062_MONOMER. KEGG R03192.
- H2O + Undecaprenyl diphosphate ⇌ H(+) + ditrans,octacis-undecaprenyl phosphate + phosphate in the intracellular. undecaprenyl-diphosphate phosphohydrolase (EC 3.6.1.27), encoded by PSM_A0786 or MetaCyc_GH93_803_MONOMER. KEGG R05627.
- undecaprenyldiphosphonato-N-acetylmuramoyl-L-alanyl-D-gamma-glutamyl-L-lysyl-D-alanyl-D-alanine + UMP(2-) ⇌ UDP-N-acetyl-alpha-D-muramoyl-L-alanyl-gamma-D-glutamyl-L-lysyl-D-alanyl-D-alanine + ditrans,octacis-undecaprenyl phosphate in the intracellular. UDPMurAc(oyl-L-Ala-D-gamma-Glu-L-Lys-D-Ala-D-Ala):undecaprenyl-phosphate phospho-N-acetylmuramoyl-pentapeptide-transferase (EC 2.7.8.13), encoded by PSM_A0498. KEGG R05629.
- UDP-N-acetylmuramoyl-L-alanyl-D-glutamyl-6-carboxy-L-lysyl-D-alanyl-D-alanine + ditrans,octacis-undecaprenyl phosphate ⇌ N-acetylmuramoyl-L-alanyl-D-glutamyl-meso-2,6-diaminopimelyl-D-alanyl-D-alanine-diphosphoundecaprenol + UMP(2-) in the intracellular. UDP-N-acetylmuramoyl-L-alanyl-gamma-D-glutamyl-meso-2,6-diaminopimeloyl-D-alanyl-D-alanine:undecaprenyl-phosphate phospho-N-acetylmuramoyl-pentapeptide-transferase (EC 2.7.8.13), encoded by PSM_A0498 or MetaCyc_GH93_508_MONOMER. KEGG R05630.
- H(+) + N-acetylmuramoyl-L-alanyl-D-glutamyl-meso-2,6-diaminopimelyl-D-alanyl-D-alanine-diphosphoundecaprenyl-N-acetylglucosamine + UDP ⇌ N-acetylmuramoyl-L-alanyl-D-glutamyl-meso-2,6-diaminopimelyl-D-alanyl-D-alanine-diphosphoundecaprenol + UDP-N-acetyl-alpha-D-glucosamine(2-) in the intracellular. UDP-N-acetyl-D-glucosamine:undecaprenyl-diphospho-N-acetylmuramoyl-L-alanyl-gamma-D-glutamyl-meso-2,6-diaminopimeloyl-D-alanyl-D-alanine 4-beta-N-acetylglucosaminlytransferase (EC 2.4.1.227), encoded by PSM_A0501 or MetaCyc_GH93_511_MONOMER. KEGG R05032, R06174.
- UDP-N-acetyl-alpha-D-glucosamine(2-) + phosphoenolpyruvate ⇌ UDP-N-acetyl-3-O-(1-carboxylatovinyl)-alpha-D-glucosamine + phosphate in the intracellular. Phosphoenolpyruvate:UDP-N-acetyl-D-glucosamine 1-carboxyvinyl-transferase (EC 2.5.1.7), encoded by PSM_A0413 or MetaCyc_GH93_423_MONOMER. KEGG R00660.
- H(+) + undecaprenyldiphosphonato-N-acetyl-(N-acetylglucosaminyl)muramoyl-L-alanyl-gamma-D-glutamyl-L-lysyl-D-alanyl-D-alanine + UDP ⇌ undecaprenyldiphosphonato-N-acetylmuramoyl-L-alanyl-D-gamma-glutamyl-L-lysyl-D-alanyl-D-alanine + UDP-N-acetyl-alpha-D-glucosamine(2-) in the intracellular. UDP-N-acetyl-D-glucosamine:N-acetyl-alpha-D-muramyl(oyl-L-Ala-gamma-D-Glu-L-Lys-D-Ala-D-Ala)-diphosphoundecaprenol 4-beta-N-acetylglucosaminlytransferase (EC 2.4.1.227), encoded by PSM_A0501. KEGG R05662, R06173.

Genes: PSM_A0497, MetaCyc_GH93_507_MONOMER, PSM_A0496, MetaCyc_GH93_506_MONOMER, PSM_A0502, MetaCyc_GH93_512_MONOMER, PSM_A0499, MetaCyc_GH93_509_MONOMER, PSM_A0503, MetaCyc_GH93_513_MONOMER, PSM_A0413, MetaCyc_GH93_423_MONOMER, PSM_A3013, MetaCyc_GH93_3062_MONOMER, PSM_A0786, MetaCyc_GH93_803_MONOMER, PSM_A0501, PSM_A0498, MetaCyc_GH93_508_MONOMER, MetaCyc_GH93_511_MONOMER